MapMan bin: Lipid metabolism > lipid droplet-associated activities > lipid droplet biogenesis factor (SEIPIN)
Species: Lotus japonicus
Database: MapMan bin assignment (PLAZA 5.0)
Identifier: 5.9.1
Parent bin: Lipid metabolism > lipid droplet-associated activities

Genes assigned to this bin (2):
- Lj4g0025167
- Lj1g0024785
